MapMan bin: Carbohydrate metabolism > starch metabolism > degradation > hydrolysis and phosphorolysis > plastidial alpha-glucan phosphorylase
Species: Anthoceros agrestis
Database: MapMan bin assignment (PLAZA 5.0)
Identifier: 3.2.3.3.4
Parent bin: Carbohydrate metabolism > starch metabolism > degradation > hydrolysis and phosphorolysis

Genes assigned to this bin (1):
- AagrBONN_evm.TU.Sc2ySwM_228.4076
